Organism: Persicirhabdus sediminis. Proteins placed by automatic annotation (unreviewed entries).

Sub-pathway: D-alanine from L-alanine
Step 1 of 1: alanine racemase (EC 5.1.1.1). Genes: alr (JIN82_10115, A0A8J7MDN5)
  L-alanine = D-alanine [RHEA:20249]

Pathway: D-alanine biosynthesis (amino-acid biosynthesis) in Persicirhabdus sediminis.
